Pathway: maple syrup urine disease pathway
Species: Ictidomys tridecemlineatus
Database: Rat Genome Database Pathway Ontology annotations
Description: An autosomal recessive condition resulting from alterations in branched-chain amino acid metabolic pathways. It has several forms and a range of phenotypes.
Identifier: PW:0001870
Synonyms: branched chain ketoaciduria pathway; dihydrolipoamide dehydrogenase deficiency pathway; ketoacidemia pathway
Parent terms: is a inborn error of amino acid metabolism pathway; is a inborn error of brain metabolic pathway
Evidence codes: ISO sequence orthology

Genes annotated directly: ISO from SMPDB (30):
Abat, Acaa2, Acad8, Acadm, Acads, Acadsb, Acat1, Aldh2, Aldh6a1, Aox1, Auh, Bcat1, Bckdha, Bckdhb, Dbt, Dld, Echs1, Hibadh, Hibch, Hmgcl, Hmgcs2, Hsd17b10, Ivd, Mccc1, Mccc2,
Mcee, Mmut, Oxct1, Pcca, Pccb
